One subsystem of Lelliottia_amnigena_S20_bc20_testmultiplegenomes (TheMEMOLab/SalmonMicrobialGenomeAtlas_SMGA), a genome-scale metabolic model of Lelliottia amnigena: 13 reactions and 34 genes.
The model file names no subsystems; reactions are grouped by the subsystem or pathway that their identifiers have in BiGG, VMH, KEGG or MetaCyc, so a group may be only a fragment of its pathway.

- H2O + Cellobiose => 2 D-Glucose in the cytosol. cellobiose glucohydrolase (EC 3.2.1.21, 3.2.1.74), encoded by (Lelliottia_amnigena_S20_bc20__testmultiplegenomes.RAST.CDS.1350 or Lelliottia_amnigena_S20_bc20__testmultiplegenomes.RAST.CDS.1352 or Lelliottia_amnigena_S20_bc20__testmultiplegenomes.RAST.CDS.1349 or Lelliottia_amnigena_S20_bc20__testmultiplegenomes.RAST.CDS.1351) or Lelliottia_amnigena_S20_bc20__testmultiplegenomes.RAST.CDS.2769.
- H2O + Trehalose <=> 2 D-Glucose in the cytosol. alpha alpha trehalose glucohydrolase (EC 3.2.1.28), encoded by (Lelliottia_amnigena_S20_bc20__testmultiplegenomes.RAST.CDS.3849 or Lelliottia_amnigena_S20_bc20__testmultiplegenomes.RAST.CDS.3850) or (Lelliottia_amnigena_S20_bc20__testmultiplegenomes.RAST.CDS.3850 or Lelliottia_amnigena_S20_bc20__testmultiplegenomes.RAST.CDS.3849 or Lelliottia_amnigena_S20_bc20__testmultiplegenomes.RAST.CDS.2136 or Lelliottia_amnigena_S20_bc20__testmultiplegenomes.RAST.CDS.2135).
- H2O + Alpha,alpha'-Trehalose 6-phosphate <=> D-Glucose + D-Glucose 6-phosphate in the cytosol. alpha alpha Trehalose 6 phosphate phosphoglucohydrolase (EC 3.2.1.122, 3.2.1.93), encoded by Lelliottia_amnigena_S20_bc20__testmultiplegenomes.RAST.CDS.5572 or Lelliottia_amnigena_S20_bc20__testmultiplegenomes.RAST.CDS.5571.
- H2O + Sucrose 6-phosphate <=> D-Glucose 6-phosphate + D-Fructose in the cytosol. Sucrose 6 phosphate fructohydrolase (EC 3.2.1.26), encoded by Lelliottia_amnigena_S20_bc20__testmultiplegenomes.RAST.CDS.5995 or Lelliottia_amnigena_S20_bc20__testmultiplegenomes.RAST.CDS.5993 or Lelliottia_amnigena_S20_bc20__testmultiplegenomes.RAST.CDS.5996 or Lelliottia_amnigena_S20_bc20__testmultiplegenomes.RAST.CDS.5994 or Lelliottia_amnigena_S20_bc20__testmultiplegenomes.RAST.CDS.6106.
- Phosphate + Maltose <=> D-Glucose + Beta D Glucose 1 phosphate in the cytosol. Maltose phosphate 1 beta D glucosyltransferase (EC 2.4.1.8), encoded by Lelliottia_amnigena_S20_bc20__testmultiplegenomes.RAST.CDS.3707.
- H2O + Maltotriose <=> D-Glucose + Maltose in the cytosol. Maltodextrin glucosidase maltotriose (EC 2.4.1.8, 3.2.1.20), encoded by Lelliottia_amnigena_S20_bc20__testmultiplegenomes.RAST.CDS.296 or Lelliottia_amnigena_S20_bc20__testmultiplegenomes.RAST.CDS.295.
- Maltose + Maltotriose <=> D-Glucose + Maltotetraose in the cytosol. Amylomaltase maltotriose (EC 2.4.1.25, 2.4.1.8, 3.2.1.20), encoded by Lelliottia_amnigena_S20_bc20__testmultiplegenomes.RAST.CDS.3692.
- Maltose + Maltotetraose <=> D-Glucose + Maltopentaose in the cytosol. Amylomaltase maltotetraose (EC 2.4.1.25, 2.4.1.8, 3.2.1.20), encoded by Lelliottia_amnigena_S20_bc20__testmultiplegenomes.RAST.CDS.3692.
- Maltose + Maltopentaose <=> D-Glucose + Maltohexaose in the cytosol. Amylomaltase maltopentaose (EC 2.4.1.25, 2.4.1.8, 3.2.1.20), encoded by Lelliottia_amnigena_S20_bc20__testmultiplegenomes.RAST.CDS.3692.
- H2O + Maltose => 2 D-Glucose in the cytosol. maltose glucohydrolase (EC 3.2.1.20), encoded by (Lelliottia_amnigena_S20_bc20__testmultiplegenomes.RAST.CDS.296 or Lelliottia_amnigena_S20_bc20__testmultiplegenomes.RAST.CDS.295) or (Lelliottia_amnigena_S20_bc20__testmultiplegenomes.RAST.CDS.7816 or Lelliottia_amnigena_S20_bc20__testmultiplegenomes.RAST.CDS.7822 or Lelliottia_amnigena_S20_bc20__testmultiplegenomes.RAST.CDS.7817 or Lelliottia_amnigena_S20_bc20__testmultiplegenomes.RAST.CDS.7821 or Lelliottia_amnigena_S20_bc20__testmultiplegenomes.RAST.CDS.7820 or Lelliottia_amnigena_S20_bc20__testmultiplegenomes.RAST.CDS.7814 or Lelliottia_amnigena_S20_bc20__testmultiplegenomes.RAST.CDS.7813 or Lelliottia_amnigena_S20_bc20__testmultiplegenomes.RAST.CDS.7818 or Lelliottia_amnigena_S20_bc20__testmultiplegenomes.RAST.CDS.7815 or Lelliottia_amnigena_S20_bc20__testmultiplegenomes.RAST.CDS.7819).
- H2O + Maltose 6'-phosphate => D-Glucose + D-Glucose 6-phosphate in the cytosol. Maltose 6 phosphate 6 phosphoglucohydrolase (EC 3.2.1.122), encoded by Lelliottia_amnigena_S20_bc20__testmultiplegenomes.RAST.CDS.4309.
- ATP + D-Glucose 1-phosphate => Diphosphate + ADPglucose in the cytosol. ATP alpha D glucose 1 phosphate adenylyltransferase (EC 2.7.7.27), encoded by Lelliottia_amnigena_S20_bc20__testmultiplegenomes.RAST.CDS.3711 or Lelliottia_amnigena_S20_bc20__testmultiplegenomes.RAST.CDS.3710.
- H2O + Alpha,alpha'-Trehalose 6-phosphate => Phosphate + Trehalose in the cytosol. Trehalose 6 phosphate phosphohydrolase (EC 3.1.3.12), encoded by Lelliottia_amnigena_S20_bc20__testmultiplegenomes.RAST.CDS.1909.

Genes: Lelliottia_amnigena_S20_bc20__testmultiplegenomes.RAST.CDS.3849, Lelliottia_amnigena_S20_bc20__testmultiplegenomes.RAST.CDS.3850, Lelliottia_amnigena_S20_bc20__testmultiplegenomes.RAST.CDS.2136, Lelliottia_amnigena_S20_bc20__testmultiplegenomes.RAST.CDS.2135, Lelliottia_amnigena_S20_bc20__testmultiplegenomes.RAST.CDS.296, Lelliottia_amnigena_S20_bc20__testmultiplegenomes.RAST.CDS.295, Lelliottia_amnigena_S20_bc20__testmultiplegenomes.RAST.CDS.7816, Lelliottia_amnigena_S20_bc20__testmultiplegenomes.RAST.CDS.7822, Lelliottia_amnigena_S20_bc20__testmultiplegenomes.RAST.CDS.7817, Lelliottia_amnigena_S20_bc20__testmultiplegenomes.RAST.CDS.7821, Lelliottia_amnigena_S20_bc20__testmultiplegenomes.RAST.CDS.7820, Lelliottia_amnigena_S20_bc20__testmultiplegenomes.RAST.CDS.7814, Lelliottia_amnigena_S20_bc20__testmultiplegenomes.RAST.CDS.7813, Lelliottia_amnigena_S20_bc20__testmultiplegenomes.RAST.CDS.7818, Lelliottia_amnigena_S20_bc20__testmultiplegenomes.RAST.CDS.7815, Lelliottia_amnigena_S20_bc20__testmultiplegenomes.RAST.CDS.7819, Lelliottia_amnigena_S20_bc20__testmultiplegenomes.RAST.CDS.1350, Lelliottia_amnigena_S20_bc20__testmultiplegenomes.RAST.CDS.1352, Lelliottia_amnigena_S20_bc20__testmultiplegenomes.RAST.CDS.1349, Lelliottia_amnigena_S20_bc20__testmultiplegenomes.RAST.CDS.1351, Lelliottia_amnigena_S20_bc20__testmultiplegenomes.RAST.CDS.2769, Lelliottia_amnigena_S20_bc20__testmultiplegenomes.RAST.CDS.5572, Lelliottia_amnigena_S20_bc20__testmultiplegenomes.RAST.CDS.5571, Lelliottia_amnigena_S20_bc20__testmultiplegenomes.RAST.CDS.4309, Lelliottia_amnigena_S20_bc20__testmultiplegenomes.RAST.CDS.3711, Lelliottia_amnigena_S20_bc20__testmultiplegenomes.RAST.CDS.3710, Lelliottia_amnigena_S20_bc20__testmultiplegenomes.RAST.CDS.3707, Lelliottia_amnigena_S20_bc20__testmultiplegenomes.RAST.CDS.1909, Lelliottia_amnigena_S20_bc20__testmultiplegenomes.RAST.CDS.5995, Lelliottia_amnigena_S20_bc20__testmultiplegenomes.RAST.CDS.5993, Lelliottia_amnigena_S20_bc20__testmultiplegenomes.RAST.CDS.5996, Lelliottia_amnigena_S20_bc20__testmultiplegenomes.RAST.CDS.5994, Lelliottia_amnigena_S20_bc20__testmultiplegenomes.RAST.CDS.6106, Lelliottia_amnigena_S20_bc20__testmultiplegenomes.RAST.CDS.3692

Subsystem: Starch and sucrose metabolism